Pathway: Teichoic acid biosynthesis - Altererythrobacter epoxidivorans
KEGG pathway aep00552
Organism: Altererythrobacter epoxidivorans (Prokaryotes > Bacteria > Alphaproteobacteria > Altererythrobacter)
Derived from the reference map by orthology, which does not show that the pathway is active here.
Class: Metabolism > Glycan biosynthesis and metabolism

## Reactions
  di-trans,poly-cis-Undecaprenyl diphosphate => di-trans,poly-cis-Undecaprenyl phosphate. di-trans,poly-cis-Undecaprenyl diphosphate + H2O <=> di-trans,poly-cis-Undecaprenyl phosphate + Orthophosphate (R05627, EC 3.6.1.27). Catalysed by undecaprenyl-diphosphatase: AMC99_02366.
